trans,trans-farnesyl diphosphate biosynthesis

Organism: Sorghum bicolor
Source: SorghumCyc 1.0.1 (computationally predicted pathway/genome database)

Identifier: PWY-5123
Synonyms: FPP biosynthesis
Pathway class: Hemiterpenes; Sesquiterpenoids; Cofactors, Prosthetic Groups, Electron Carriers; Fatty Acids and Lipids
Linked pathways: dimethylallyl-PP -> mevalonate pathway; trans, trans-farnesyl diphosphate -> oleoresin sesquiterpene volatiles biosynthesis -> artemisinin and arteannuin B biosynthesis -> a protein L-cysteine + trans, trans-farnesyl diphosphate <=> S-farnesyl protein + diphosphate -> sterol biosynthesis -> ergosterol biosynthesis -> cholesterol biosynthesis I -> polyisoprenoid biosynthesis -> sesquiterpenoid phytoalexins biosynthesis -> capsidiol biosynthesis; delta -> 3 -> -isopentenyl-pp -> mevalonate pathway
Expected taxonomic range: Metazoa; Fungi; Magnoliophyta
Evidence: computational

Steps:
1. dimethylallyl-PP + Δ3-isopentenyl-PP => diphosphate + geranyl-PP (EC 2.5.1.1; GPPSYN-RXN)
   enzyme: farnesyl pyrophosphate synthetase, putative, expressed, encoded by Sb03g032280.1 (SB03G032280.1), Sb09g027190.1 (SB09G027190.1)
   enzyme: prenyltransferase, encoded by Sb0012s014620.1 (SB0012S014620.1), Sb10g026363.1 (SB10G026363.1), Sb10g020018.1 (SB10G020018.1), Sb10g020014.1 (SB10G020014.1), Sb10g010720.1 (SB10G010720.1), Sb08g019433.1 (SB08G019433.1), Sb08g010830.1 (SB08G010830.1), Sb08g009530.1 (SB08G009530.1), Sb08g009520.1 (SB08G009520.1), Sb08g008675.1 (SB08G008675.1), Sb06g029685.1 (SB06G029685.1), Sb05g008466.1 (SB05G008466.1), Sb05g001630.1 (SB05G001630.1), Sb04g038180.1 (SB04G038180.1), Sb04g027170.1 (SB04G027170.1), Sb04g025460.1 (SB04G025460.1), Sb04g018075.1 (SB04G018075.1), Sb03g043540.1 (SB03G043540.1), Sb03g043530.1 (SB03G043530.1), Sb02g022560.1 (SB02G022560.1), Sb01g045820.1 (SB01G045820.1), Sb01g044560.1 (SB01G044560.1), Sb01g009436.1 (SB01G009436.1)
   enzyme: dimethylallyltranstransferase, encoded by Sb0011s005450.1 (SB0011S005450.1), Sb10g027240.1 (SB10G027240.1), Sb09g029730.1 (SB09G029730.1), Sb07g005530.1 (SB07G005530.1)
   enzyme: farnesyl pyrophosphate synthetase 1, mitochondrial precursor, putative, expressed, encoded by Sb06g031320.1 (SB06G031320.1)
2. geranyl-PP + Δ3-isopentenyl-PP => diphosphate + trans, trans-farnesyl diphosphate (EC 2.5.1.10; FPPSYN-RXN)
   enzyme: prenyltransferase, encoded by Sb0012s014620.1 (SB0012S014620.1), Sb10g026363.1 (SB10G026363.1), Sb10g020018.1 (SB10G020018.1), Sb10g020014.1 (SB10G020014.1), Sb10g010720.1 (SB10G010720.1), Sb08g019433.1 (SB08G019433.1), Sb08g010830.1 (SB08G010830.1), Sb08g009530.1 (SB08G009530.1), Sb08g009520.1 (SB08G009520.1), Sb08g008675.1 (SB08G008675.1), Sb06g029685.1 (SB06G029685.1), Sb05g008466.1 (SB05G008466.1), Sb05g001630.1 (SB05G001630.1), Sb04g038180.1 (SB04G038180.1), Sb04g027170.1 (SB04G027170.1), Sb04g025460.1 (SB04G025460.1), Sb04g018075.1 (SB04G018075.1), Sb03g043540.1 (SB03G043540.1), Sb03g043530.1 (SB03G043530.1), Sb02g022560.1 (SB02G022560.1), Sb01g045820.1 (SB01G045820.1), Sb01g044560.1 (SB01G044560.1), Sb01g009436.1 (SB01G009436.1)
   enzyme: geranyltranstransferase, encoded by Sb09g027190.1 (SB09G027190.1), Sb06g031320.1 (SB06G031320.1), Sb03g032280.1 (SB03G032280.1)

Genes (30): Sb03g032280.1, Sb0012s014620.1, Sb0011s005450.1, Sb10g027240.1, Sb10g026363.1, Sb10g020018.1, Sb10g020014.1, Sb10g010720.1, Sb09g029730.1, Sb08g019433.1, Sb08g010830.1, Sb08g009530.1, Sb08g009520.1, Sb08g008675.1, Sb07g005530.1, Sb06g029685.1, Sb05g008466.1, Sb05g001630.1, Sb04g038180.1, Sb04g027170.1, Sb04g025460.1, Sb04g018075.1, Sb03g043540.1, Sb03g043530.1, Sb02g022560.1, Sb01g045820.1, Sb01g044560.1, Sb01g009436.1, Sb09g027190.1, Sb06g031320.1
